# One carbon pool by folate - Neurospora tetrasperma
KEGG pathway nte00670
Organism: Neurospora tetrasperma (Eukaryotes > Fungi > Ascomycetes > Sordariomycetes)
The steps and any description are KEGG's general ones. This genome's genes are matched to them by orthology.
Class: Metabolism > Metabolism of cofactors and vitamins

[C1-unit interconversion, eukaryotes (module M00141, complete in this genome)]
1) Tetrahydrofolate <=> 5,10-Methylenetetrahydrofolate. 5,10-Methylenetetrahydrofolate + Glycine + H2O <=> Tetrahydrofolate + L-Serine (R00945, EC 2.1.2.1). Catalysed by glycine hydroxymethyltransferase: NEUTE1DRAFT_117868 (NEUTE1DRAFT117868), NEUTE1DRAFT_67972 (NEUTE1DRAFT67972).
2) 5,10-Methylenetetrahydrofolate <=> 5,10-Methenyltetrahydrofolate. 5,10-Methylenetetrahydrofolate + NADP+ <=> 5,10-Methenyltetrahydrofolate + NADPH (R01220, EC 1.5.1.5). Catalysed by methylenetetrahydrofolate dehydrogenase (NADP+) / methenyltetrahydrofolate cyclohydrolase / formyltetrahydrofolate synthetase: NEUTE1DRAFT_88125 (NEUTE1DRAFT88125). Alternatively: 5,10-Methylenetetrahydrofolate + NAD+ <=> 5,10-Methenyltetrahydrofolate + NADH (R01218, EC 1.5.1.15). Catalysed by methylenetetrahydrofolate dehydrogenase (NAD+): NEUTE1DRAFT_90232 (NEUTE1DRAFT90232).
3) 5,10-Methenyltetrahydrofolate <=> 10-Formyltetrahydrofolate. 5,10-Methenyltetrahydrofolate + H2O <=> 10-Formyltetrahydrofolate + H+ (R01655, EC 3.5.4.9). Catalysed by methylenetetrahydrofolate dehydrogenase (NADP+) / methenyltetrahydrofolate cyclohydrolase / formyltetrahydrofolate synthetase: NEUTE1DRAFT_88125.
4) 10-Formyltetrahydrofolate <=> Tetrahydrofolate. Tetrahydrofolate + Formate + ATP <=> ADP + Orthophosphate + 10-Formyltetrahydrofolate (R00943, EC 6.3.4.3). Catalysed by methylenetetrahydrofolate dehydrogenase (NADP+) / methenyltetrahydrofolate cyclohydrolase / formyltetrahydrofolate synthetase: NEUTE1DRAFT_88125.

[Methionine degradation (module M00035, complete in this genome)]
1) L-Methionine => S-Adenosyl-L-methionine. Orthophosphate + Diphosphate + S-Adenosyl-L-methionine <=> ATP + L-Methionine + H2O (R00177, EC 2.5.1.6). Catalysed by S-adenosylmethionine synthetase: NEUTE1DRAFT_73194 (NEUTE1DRAFT73194).
2) S-Adenosyl-L-methionine => S-Adenosyl-L-homocysteine. S-Adenosyl-L-methionine + DNA cytosine <=> S-Adenosyl-L-homocysteine + 5-Methylcytosine in DNA (R04858, EC 2.1.1.37). Catalysed by DNA (cytosine-5)-methyltransferase 1: NEUTE1DRAFT_132585 (NEUTE1DRAFT132585), NEUTE1DRAFT_67631 (NEUTE1DRAFT67631).
3) S-Adenosyl-L-homocysteine => L-Homocysteine. S-Adenosyl-L-homocysteine + H2O <=> Adenosine + L-Homocysteine (R00192, EC 3.13.2.1). Catalysed by adenosylhomocysteinase: NEUTE1DRAFT_144962 (NEUTE1DRAFT144962).
4) L-Serine + L-Homocysteine => L-Cystathionine. L-Serine + L-Homocysteine <=> L-Cystathionine + H2O (R01290, EC 4.2.1.22). Catalysed by cystathionine beta-synthase: NEUTE1DRAFT_64117 (NEUTE1DRAFT64117).

[Further reactions]
- L-Cystathionine => L-Cysteine. L-Cystathionine + H2O <=> L-Cysteine + Ammonia + 2-Oxobutanoate (R01001, EC 4.4.1.1). Catalysed by cystathionine gamma-lyase: NEUTE1DRAFT_126996 (NEUTE1DRAFT126996).
- Tetrahydrofolate <=> 5,10-Methylenetetrahydrofolate. [Protein]-S8-aminomethyldihydrolipoyllysine + Tetrahydrofolate <=> Dihydrolipoylprotein + 5,10-Methylenetetrahydrofolate + Ammonia (R04125, EC 2.1.2.10). Catalysed by glycine cleavage system T protein (aminomethyltransferase): NEUTE1DRAFT_96922 (NEUTE1DRAFT96922).
- 5,10-Methylenetetrahydrofolate => 5-Methyltetrahydrofolate. 5-Methyltetrahydrofolate + NADP+ <=> 5,10-Methylenetetrahydrofolate + NADPH + H+ (R01224, EC 1.5.1.53). Catalysed by methylenetetrahydrofolate reductase (NADPH): NEUTE1DRAFT_128536 (NEUTE1DRAFT128536), NEUTE1DRAFT_57029 (NEUTE1DRAFT57029).
- 5,10-Methylenetetrahydrofolate <=> Dihydrofolate. dUMP + 5,10-Methylenetetrahydrofolate <=> Dihydrofolate + dTMP (R02101, EC 2.1.1.45). Catalysed by thymidylate synthase: NEUTE1DRAFT_66670 (NEUTE1DRAFT66670).
- 5,10-Methenyltetrahydrofolate => Folinic acid. Folinic acid <=> 5,10-Methenyltetrahydrofolate + H2O (R02300, EC 2.1.2.10). Catalysed by glycine cleavage system T protein (aminomethyltransferase): NEUTE1DRAFT_96922.
- Folinic acid => 5,10-Methenyltetrahydrofolate. ATP + Folinic acid + H+ <=> ADP + Orthophosphate + 5,10-Methenyltetrahydrofolate (R02301, EC 6.3.3.2). Catalysed by 5-formyltetrahydrofolate cyclo-ligase: NEUTE1DRAFT_116436 (NEUTE1DRAFT116436).
- 5,10-Methenyltetrahydrofolate => Tetrahydrofolate. 5'-Phosphoribosylglycinamide + 5,10-Methenyltetrahydrofolate + H2O <=> 5'-Phosphoribosyl-N-formylglycinamide + Tetrahydrofolate (R04326, EC 2.1.2.2). Catalysed by phosphoribosylglycinamide formyltransferase: NEUTE1DRAFT_118621 (NEUTE1DRAFT118621).
- 10-Formyltetrahydrofolate => Tetrahydrofolate. 10-Formyltetrahydrofolate + H2O <=> Formate + Tetrahydrofolate (R00944, EC 3.5.1.10). Catalysed by formyltetrahydrofolate deformylase: NEUTE1DRAFT_70036 (NEUTE1DRAFT70036).
- 10-Formyltetrahydrofolate <=> Tetrahydrofolate. 10-Formyltetrahydrofolate + 5'-Phosphoribosylglycinamide <=> Tetrahydrofolate + 5'-Phosphoribosyl-N-formylglycinamide (R04325, EC 2.1.2.2). Catalysed by phosphoribosylglycinamide formyltransferase: NEUTE1DRAFT_118621.
- 10-Formyltetrahydrofolate <=> Tetrahydrofolate. 10-Formyltetrahydrofolate + 1-(5'-Phosphoribosyl)-5-amino-4-imidazolecarboxamide <=> Tetrahydrofolate + 1-(5'-Phosphoribosyl)-5-formamido-4-imidazolecarboxamide (R04560, EC 2.1.2.3). Catalysed by phosphoribosylaminoimidazolecarboxamide formyltransferase / IMP cyclohydrolase: NEUTE1DRAFT_119037 (NEUTE1DRAFT119037).
- L-Homocysteine => L-Methionine. S-Methyl-L-methionine + L-Homocysteine <=> 2 L-Methionine (R11063, EC 2.1.1.10). Catalysed by homocysteine S-methyltransferase: NEUTE1DRAFT_89911 (NEUTE1DRAFT89911).

[Other genes on the map]
- NEUTE1DRAFT_126572 (NEUTE1DRAFT126572): hypothetical protein [K00281; EC 1.4.4.2]
- NEUTE1DRAFT_85959 (NEUTE1DRAFT85959): dihydrolipoyl dehydrogenase mitochondrial precursor [K00382; EC 1.8.1.4]

[Modules complete in this genome]
- Methionine degradation (M00035)
- C1-unit interconversion, eukaryotes (M00141)
- Cysteine biosynthesis, homocysteine + serine => cysteine (M00338)
- Glycine cleavage system (M00621)
